Pyridoxal 5'-phosphate biosynthesis in Methanococcoides methylutens

Class: Cofactor biosynthesis. Proteins placed by automatic annotation (unreviewed entries).

Member: pyridoxal 5'-phosphate synthase (glutamine hydrolyzing) (EC 4.3.3.6). Genes: pdxS (LI82_07330, A0A099T397)
  aldehydo-D-ribose 5-phosphate + D-glyceraldehyde 3-phosphate + L-glutamine = pyridoxal 5'-phosphate + L-glutamate + phosphate + 3 H2O + H(+) [RHEA:31507]
Member: pyridoxal 5'-phosphate synthase (glutamine hydrolyzing) (EC 4.3.3.6); glutaminase (EC 3.5.1.2). Genes: pdxT (LI82_07335, A0A099T1A1)
  aldehydo-D-ribose 5-phosphate + D-glyceraldehyde 3-phosphate + L-glutamine = pyridoxal 5'-phosphate + L-glutamate + phosphate + 3 H2O + H(+) [RHEA:31507]
  L-glutamine + H2O = L-glutamate + NH4(+) [RHEA:15889]
